Type IX secretion/gliding motility system in Oceanihabitans IOP 32

Genome GCF_009498295.1 (Bacteroidota); 14 of 17 orthologous groups present.

- PorK, Type IX secretion system/gliding motility periplasmic component PorK/GldK, forms PorK-PorN ring (COG6063): FEZ18_RS09155 (WP_194269465.1, 450 aa)
- PorL, Type IX secretion system/gliding motility motor stator component PorL/GldL (COG6064): FEZ18_RS09160 (WP_194269466.1, 213 aa)
- PorM, Type IX secretion system/gliding motility motor rotor component PorM/GldM (COG6065): FEZ18_RS09165 (WP_153268028.1, 520 aa)
- PorN, Type IX secretion system/gliding motility periplasmic component PorN/GldN, forms PorK-PorN ring (COG6066): FEZ18_RS09170 (WP_153268029.1, 296 aa)
- PorP, Outer membrane porin, includes type IX secretion system component PorP/SprF (COG6067): FEZ18_RS01935 (WP_153266753.1, 308 aa), FEZ18_RS01950 (WP_153266756.1, 308 aa), FEZ18_RS04450 (WP_153267209.1, 309 aa), FEZ18_RS12590 (WP_153268644.1, 309 aa), FEZ18_RS13315 (WP_153268771.1, 749 aa), FEZ18_RS13325 (WP_153268773.1, 325 aa), FEZ18_RS14100 (WP_153268916.1, 310 aa), FEZ18_RS14205 (WP_194269487.1, 107 aa)
- PorT, Type IX secretion system outer membrane porin PorT/SprT, contains beta-barrel domain (COG6069): FEZ18_RS00825 (WP_153266555.1, 197 aa), FEZ18_RS05920 (WP_153267459.1, 230 aa), FEZ18_RS11615 (WP_153268468.1, 243 aa)
- PorV, Type IX secretion system outer membrane component PorV/LptO (COG6071): FEZ18_RS08840 (WP_153267971.1, 400 aa)
- PorW, Type IX secretion system component PorW/SprE, contains TPR repeats (COG6072): FEZ18_RS06190 (WP_153267514.1, 852 aa)
- Plug, Type IX secretion system periplasmic plug component (COG6074): FEZ18_RS10710 (WP_153268310.1, 415 aa)
- PorX, Response regulator PorX of type IX secretion system, combines REC and PglZ domains (COG6076): FEZ18_RS13825 (WP_153268865.1, 517 aa)
- SprA, Type IX secretion system outer membrane translocon component Sov/SprA (COG6073): FEZ18_RS04675 (WP_153267250.1, 2402 aa)
- SprB, Cell surface protein, contains SprB repeat of type IX secretion system (COG6075): FEZ18_RS03335 (WP_194269512.1, 1086 aa), FEZ18_RS09050 (WP_153268008.1, 1643 aa), FEZ18_RS13320 (WP_153268772.1, 4615 aa)
- CTD-A, Type IX system secreted protein, contains C-terminal sorting domain type A (COG6083): FEZ18_RS00440 (WP_153266484.1, 921 aa), FEZ18_RS03335 (WP_194269512.1, 1086 aa), FEZ18_RS03885 (WP_153267105.1, 113 aa), FEZ18_RS07135 (WP_153267688.1, 1012 aa), FEZ18_RS09050 (WP_153268008.1, 1643 aa)
- CTD-B, Type IX system secreted protein, contains C-terminal sorting domain type B (COG6085): FEZ18_RS01940 (WP_153266754.1, 2306 aa), FEZ18_RS01955 (WP_153266757.1, 2748 aa), FEZ18_RS04455 (WP_153267210.1, 413 aa), FEZ18_RS12595 (WP_153268645.1, 1112 aa), FEZ18_RS13310 (WP_153268770.1, 486 aa), FEZ18_RS13320 (WP_153268772.1, 4615 aa), FEZ18_RS14095 (WP_153268915.1, 2377 aa)
Not found in this genome: PorQ (COG6068), PorU (COG6070), CTD-C (COG6086)
